Protein modification > phosphorylation > protein kinase (TLK)
Oryza sativa ssp. japonica, MapMan bin assignment (PLAZA 5.0)

Identifier: 18.4.20
Parent bin: Protein modification > phosphorylation

Genes assigned to this bin (1):
- LOC4334117 (serine/threonine-protein kinase TOUSLED)
